MapMan bin: Protein homeostasis > ubiquitin-proteasome system > ubiquitin-fold protein deconjugation > ubiquitin deconjugation > OTU deubiquitinase activities
Species: Capsicum annuum
Database: MapMan bin assignment (PLAZA 5.0)
Identifier: 19.2.3.1.2
Parent bin: Protein homeostasis > ubiquitin-proteasome system > ubiquitin-fold protein deconjugation > ubiquitin deconjugation
Child terms with annotated genes: Protein homeostasis > ubiquitin-proteasome system > ubiquitin-fold protein deconjugation > ubiquitin deconjugation > OTU deubiquitinase activities > deubiquitinase (OTU1) (1); Protein homeostasis > ubiquitin-proteasome system > ubiquitin-fold protein deconjugation > ubiquitin deconjugation > OTU deubiquitinase activities > deubiquitinase (OTU2) (1); Protein homeostasis > ubiquitin-proteasome system > ubiquitin-fold protein deconjugation > ubiquitin deconjugation > OTU deubiquitinase activities > deubiquitinase (OTU3-4) (3); Protein homeostasis > ubiquitin-proteasome system > ubiquitin-fold protein deconjugation > ubiquitin deconjugation > OTU deubiquitinase activities > deubiquitinase (OTU5) (1); Protein homeostasis > ubiquitin-proteasome system > ubiquitin-fold protein deconjugation > ubiquitin deconjugation > OTU deubiquitinase activities > deubiquitinase (OTU6-12) (10)

Protein homeostasis > ubiquitin-proteasome system > ubiquitin-fold protein deconjugation > ubiquitin deconjugation > OTU deubiquitinase activities > deubiquitinase (OTU1) (1):
CAN.G465.9

Protein homeostasis > ubiquitin-proteasome system > ubiquitin-fold protein deconjugation > ubiquitin deconjugation > OTU deubiquitinase activities > deubiquitinase (OTU2) (1):
CAN.G337.132

Protein homeostasis > ubiquitin-proteasome system > ubiquitin-fold protein deconjugation > ubiquitin deconjugation > OTU deubiquitinase activities > deubiquitinase (OTU3-4) (3):
CAN.G135.66 CAN.G213.7 CAN.G284.16

Protein homeostasis > ubiquitin-proteasome system > ubiquitin-fold protein deconjugation > ubiquitin deconjugation > OTU deubiquitinase activities > deubiquitinase (OTU5) (1):
CAN.G276.6

Protein homeostasis > ubiquitin-proteasome system > ubiquitin-fold protein deconjugation > ubiquitin deconjugation > OTU deubiquitinase activities > deubiquitinase (OTU6-12) (10):
CAN.G1427.15, CAN.G161.3, CAN.G1692.1, CAN.G172.2, CAN.G309.22, CAN.G614.2, CAN.G745.9, CAN.G82.26, CAN.G900.52, CAN.G919.39
